Organism: Aegotheles bennettii. Proteins placed by automatic annotation (unreviewed entries).

Member: [heparan sulfate]-glucosamine N-sulfotransferase (EC 2.8.2.8). Genes: Ndst1 (AEGBEN_R10310, A0A7K6UJA6)
  alpha-D-glucosaminyl-[heparan sulfate](n) + 3'-phosphoadenylyl sulfate = N-sulfo-alpha-D-glucosaminyl-[heparan sulfate](n) + adenosine 3',5'-bisphosphate + 2 H(+) [RHEA:21980]
Member: protein xylosyltransferase (EC 2.4.2.26). Genes: Xylt2 (AEGBEN_R11576, A0A7K6TMU3), Xylt1 (AEGBEN_R05951, A0A7K6UAX5)
  L-seryl-[protein] + UDP-alpha-D-xylose = 3-O-(beta-D-xylosyl)-L-seryl-[protein] + UDP + H(+) [RHEA:50192]
Other members. Genes: Ndst2 (AEGBEN_R04448, A0A7K6UBF6), Ndst4 (AEGBEN_R10227, A0A7K6UEE6), Ndst3 (AEGBEN_R06089, A0A7K6UFC3)

Pathway: heparan sulfate biosynthesis (glycan metabolism) in Aegotheles bennettii.
